A KEGG organism pathway
Organism: Sellimonas catena (Prokaryotes > Bacteria > Clostridia > Sellimonas)
Genes are placed on KEGG's reference pathway by orthology. The organism may not use every step.
Only part of this genome's gene assignments is listed here.

[Reactions]
* 1D-myo-Inositol 3-phosphate => myo-Inositol. 1D-myo-Inositol 3-phosphate + H2O <=> myo-Inositol + Orthophosphate (R01187, EC 3.1.3.25). Catalysed by myo-inositol-1(or 4)-monophosphatase: ACI3DN_07845.
* Inositol 1-phosphate => myo-Inositol. Inositol 1-phosphate + H2O <=> myo-Inositol + Orthophosphate (R01185, EC 3.1.3.25). Catalysed by myo-inositol-1(or 4)-monophosphatase: ACI3DN_07845.
* Glycerone phosphate => D-Glyceraldehyde 3-phosphate. D-Glyceraldehyde 3-phosphate <=> Glycerone phosphate (R01015, EC 5.3.1.1). Catalysed by triosephosphate isomerase (TIM): tpiA (ACI3DN_17430).
* myo-Inositol 4-phosphate => myo-Inositol. myo-Inositol 4-phosphate + H2O <=> myo-Inositol + Orthophosphate (R01186, EC 3.1.3.25). Catalysed by myo-inositol-1(or 4)-monophosphatase: ACI3DN_07845.

Name of this pathway: Inositol phosphate metabolism - Sellimonas catena
KEGG pathway scaz00562
Class: Metabolism > Carbohydrate metabolism
